Glycosylphosphatidylinositol-anchor biosynthesis in Streptomyces subrutilus

Class: Glycolipid biosynthesis. Proteins placed by automatic annotation (unreviewed entries).

Other members. Genes: BGK67_08300 (A0A1E5PP55), BGK67_29645 (A0A1E5PZG7), BGK67_16105 (A0A1E5Q249), CP968_25850 (A0A5P2UPJ8), CP968_15875 (A0A5P2UX86), CP968_31220 (A0A5P2UY54)
